Phenazine biosynthesis - Nocardia nova
KEGG pathway nno00405
Organism: Nocardia nova (Prokaryotes > Bacteria > Actinomycetota > Nocardia)
The steps and any description are KEGG's general ones. This genome's genes are matched to them by orthology.
Class: Metabolism > Biosynthesis of other secondary metabolites

Reactions
- 5-Methylphenazine-1-carboxylate => Pyocyanine. 5-Methylphenazine-1-carboxylate + NADH + Oxygen <=> Pyocyanine + NAD+ + CO2 + H2O (R11346, EC 1.14.13.218). Catalysed by 5-methylphenazine-1-carboxylate 1-monooxygenase: NONO_c08530.
- Chorismate => Anthranilate. Chorismate + L-Glutamine <=> Anthranilate + Pyruvate + L-Glutamate (R00986, EC 4.1.3.27). Catalysed by anthranilate synthase component I: trpE (NONO_c24470).
- Phenazine-1-carboxylate => 1-Hydroxyphenazine. Phenazine-1-carboxylate + NADH + Oxygen + H+ <=> 1-Hydroxyphenazine + NAD+ + CO2 + H2O (R11578, EC 1.14.13.218). Catalysed by 5-methylphenazine-1-carboxylate 1-monooxygenase: NONO_c08530.
